Wybutosine-tRNA(Phe) biosynthesis in Fusarium euwallaceae

Class: tRNA modification. Proteins placed by automatic annotation (unreviewed entries).

Member: tRNA 4-demethylwyosine synthase (AdoMet-dependent) (EC 4.1.3.44). Genes: BHE90_004701 (A0A430LYH1)
  N(1)-methylguanosine(37) in tRNA(Phe) + pyruvate + S-adenosyl-L-methionine = 4-demethylwyosine(37) in tRNA(Phe) + 5'-deoxyadenosine + L-methionine + CO2 + H2O [RHEA:36347]
Member: tRNA(Phe) (4-demethylwyosine(37)-C(7)) aminocarboxypropyltransferase (EC 2.5.1.114). Genes: BHE90_014854 (A0A430L4U5)
  4-demethylwyosine(37) in tRNA(Phe) + S-adenosyl-L-methionine = 4-demethyl-7-[(3S)-3-amino-3-carboxypropyl]wyosine(37) in tRNA(Phe) + S-methyl-5'-thioadenosine + H(+) [RHEA:36355]
Member: tRNA(Phe) {7-[3-amino-3-(methoxycarbonyl)propyl]wyosine(37)-N}-methoxycarbonyltransferase (EC 2.3.1.231); tRNA(Phe) [7-(3-amino-3-carboxypropyl)wyosine(37)-O]-methyltransferase (EC 2.1.1.290). Genes: BHE90_013936 (A0A430L7G2)
  7-[(3S)-(3-amino-3-methoxycarbonyl)propyl]wyosine(37) in tRNA(Phe) + S-adenosyl-L-methionine + CO2 = wybutosine(37) in tRNA(Phe) + S-adenosyl-L-homocysteine + 2 H(+) [RHEA:37119]
  7-[(3S)-3-amino-3-carboxypropyl]wyosine(37) in tRNA(Phe) + S-adenosyl-L-methionine = 7-[(3S)-(3-amino-3-methoxycarbonyl)propyl]wyosine(37) in tRNA(Phe) + S-adenosyl-L-homocysteine [RHEA:36903]
